Novobiocin biosynthesis - Roseiflexus castenholzii
KEGG pathway rca00401
Organism: Roseiflexus castenholzii (Prokaryotes > Bacteria > Chloroflexota > Roseiflexus)
Derived from the reference map by orthology, which does not show that the pathway is active here.
Class: Metabolism > Biosynthesis of other secondary metabolites

## Reactions
L-Tyrosine <=> 3-(4-Hydroxyphenyl)pyruvate. L-Tyrosine + 2-Oxoglutarate <=> 3-(4-Hydroxyphenyl)pyruvate + L-Glutamate (R00734, EC 2.6.1.9). Catalysed by histidinol-phosphate aminotransferase: Rcas_0200.
Prephenate => 3-(4-Hydroxyphenyl)pyruvate. Prephenate + NAD+ <=> 3-(4-Hydroxyphenyl)pyruvate + CO2 + NADH + H+ (R01728, EC 1.3.1.12). Catalysed by prephenate dehydrogenase: Rcas_2997.
